Organism: Capsicum annuum
Source: MapMan bin assignment (PLAZA 5.0)

Genes assigned to this bin (3):
- CAN.G1155.2
- CAN.G1684.1
- CAN.G371.14

MapMan bin: Protein translocation > chloroplast > inner envelope TIC translocation system > regulatory factor (Tic22)
Identifier: 23.1.3.6
Parent bin: Protein translocation > chloroplast > inner envelope TIC translocation system
